Pathway: ABC transporters - Crateriforma spongiae
KEGG pathway cspn02010
Organism: Crateriforma spongiae (Prokaryotes > Bacteria > Planctomycetota > Crateriforma)
The steps and any description are KEGG's general ones. This genome's genes are matched to them by orthology.
Only part of this genome's gene assignments is listed here.
Class: Environmental Information Processing > Membrane transport

Interactions and regulation (reference wiring, genes placed by orthology):
* Orthophosphate is linked to pstC (relation type not given).
* Lipopolysaccharide is linked to lptB (relation type not given).

Genes:
* pstC (ACLV6H_20050): phosphate transport system permease protein [K02037]
* lptB (ACLV6H_06030): lipopolysaccharide export system ATP-binding protein [K06861; EC 7.5.2.5]
